Pathway: RNA degradation - Moorena producens
KEGG pathway mpro03018
Organism: Moorena producens (Prokaryotes > Bacteria > Cyanobacteriota > Moorena)
Genes are placed on KEGG's reference pathway by orthology. The organism may not use every step.
Class: Genetic Information Processing > Folding, sorting and degradation

The correct processing, quality control and turnover of cellular RNA molecules are critical to many aspects in the expression of genetic information. In eukaryotes, two major pathways of mRNA decay exist and both pathways are initiated by poly(A) shortening of the mRNA. In the 5' to 3' pathway, this is followed by decapping which then permits the 5' to 3' exonucleolytic degradation of transcripts. In the 3' to 5' pathway, the exosome, a large multisubunit complex, plays a key role. The exosome exists in archaeal cells, too. In bacteria, endoribonuclease E, a key enzyme involved in RNA decay and processing, organizes a protein complex called degradosome. RNase E or R interacts with the phosphate-dependent exoribonuclease polynucleotide phosphorylase, DEAD-box helicases, and additional factors in the RNA-degrading complex.

Genes:
* BJP34_06800: ribonuclease E/G [K08300; EC 3.1.26.12]
* BJP34_18735: phosphopyruvate hydratase [K01689; EC 4.2.1.11]
* BJP34_23010: polyribonucleotide nucleotidyltransferase [K00962; EC 2.7.7.8]
* BJP34_20355: iron ABC transporter substrate-binding protein [K12573; EC 3.1.13.1]
* BJP34_16070: ATP-dependent RNA helicase [K05592; EC 5.6.2.7]
* BJP34_06405: ATP-dependent DNA helicase RecQ [K03654; EC 5.6.2.4]
* BJP34_05575: recombinase RecQ [K03654; EC 5.6.2.4]
* BJP34_22855: ribonuclease J [K12574; EC 3.1.-.-]
* BJP34_22520: molecular chaperone DnaK [K04043]
* BJP34_27975: molecular chaperone DnaK [K04043]
* BJP34_07140: molecular chaperone DnaK [K04043]
* BJP34_18540: chaperonin GroL [K04077; EC 5.6.1.7]
* BJP34_08440: chaperonin GroL [K04077; EC 5.6.1.7]
* BJP34_03575: RNA-binding protein hfq [K03666]
* BJP34_26745: RNA degradosome polyphosphate kinase [K00937; EC 2.7.4.1]
* BJP34_21180: polyphosphate kinase 2 [K22468; EC 2.7.4.34]
